Organism: Trochodendron aralioides
Source: MapMan bin assignment (PLAZA 5.0)

Genes assigned to this bin (9):
TAR633G2676 TAR633G1046 TAR633G1386 TAR369G0621 TAR369G0475 TAR623G1583 TAR633G0651 TAR623G1202 TAR633G2625

MapMan bin: Protein homeostasis > protein quality control > smallHsp holdase chaperone activities > class-C-I protein
Identifier: 19.1.8.1
Parent bin: Protein homeostasis > protein quality control > smallHsp holdase chaperone activities
